Fatty acid beta-oxidation in Epilithonimonas hispanica

Class: Lipid metabolism. Proteins placed by automatic annotation (unreviewed entries).

Member: 3-hydroxyacyl-CoA dehydrogenase (EC 1.1.1.35). Genes: DRF58_05705 (A0A3D9D0P7)
  a (3S)-3-hydroxyacyl-CoA + NAD(+) = a 3-oxoacyl-CoA + NADH + H(+) [RHEA:22432]
